L-isoleucine biosynthesis in Bipolaris maydis ATCC 48331

Class: Amino-acid biosynthesis. Proteins placed by automatic annotation (unreviewed entries).

Sub-pathway: 2-oxobutanoate from L-threonine
Step 1 of 1: threonine ammonia-lyase (EC 4.3.1.19). Genes: COCC4DRAFT_126312 (N4XAG4)
  L-threonine = 2-oxobutanoate + NH4(+) [RHEA:22108]

Sub-pathway: L-isoleucine from 2-oxobutanoate
Step 1 of 4: acetolactate synthase (EC 2.2.1.6). Genes: COCC4DRAFT_207525 (N4WZE6)
  2 pyruvate + H(+) = (2S)-2-acetolactate + CO2 [RHEA:25249]
Step 2 of 4: ketol-acid reductoisomerase (NADP(+)) (EC 1.1.1.86); ketol-acid reductoisomerase [NAD(P)(+)] (EC 1.1.1.383). Genes: COCC4DRAFT_31132 (N4X1Z2)
  (2R)-2,3-dihydroxy-3-methylbutanoate + NADP(+) = (2S)-2-acetolactate + NADPH + H(+) [RHEA:22068]
  (2R,3R)-2,3-dihydroxy-3-methylpentanoate + NADP(+) = (S)-2-ethyl-2-hydroxy-3-oxobutanoate + NADPH + H(+) [RHEA:13493]
Step 3 of 4: dihydroxy-acid dehydratase (EC 4.2.1.9). Genes: COCC4DRAFT_178349 (N4X632)
  (2R)-2,3-dihydroxy-3-methylbutanoate = 3-methyl-2-oxobutanoate + H2O [RHEA:24809]
  (2R,3R)-2,3-dihydroxy-3-methylpentanoate = (S)-3-methyl-2-oxopentanoate + H2O [RHEA:27694]
Step 3 of 4: dihydroxy-acid dehydratase (EC 4.2.1.9). Genes: COCC4DRAFT_32320 (N4XDF6)
  (2R,3R)-2,3-dihydroxy-3-methylpentanoate = (S)-3-methyl-2-oxopentanoate + H2O [RHEA:27694]
  (2R)-2,3-dihydroxy-3-methylbutanoate = 3-methyl-2-oxobutanoate + H2O [RHEA:24809]

Not placed at a step:
Other members. Genes: COCC4DRAFT_144444 (N4XCB6)
